(R)-mevalonate degradation in Variovorax guangxiensis

Class: Metabolic intermediate metabolism. Proteins placed by automatic annotation (unreviewed entries).

Sub-pathway: (S)-3-hydroxy-3-methylglutaryl-CoA from (R)-mevalonate
Step 1 of 1: hydroxymethylglutaryl-CoA reductase (EC 1.1.1.88). Genes: GGD71_003127 (A0A840FTA4)
  (R)-mevalonate + 2 NAD(+) + CoA = (3S)-3-hydroxy-3-methylglutaryl-CoA + 2 NADH + 2 H(+) [RHEA:14833]
